A KEGG organism pathway
Organism: Treponema primitia (Prokaryotes > Bacteria > Spirochaetota > Treponema)
The steps and any description are KEGG's general ones. This genome's genes are matched to them by orthology.

Genes
* TREPR_0367: D-alanine--D-alanine ligase [K01921; EC 6.3.2.4]
* alr (TREPR_1685): alanine racemase [K01775; EC 5.1.1.1]
* TREPR_0368: UDP-N-acetylmuramyl pentapeptide synthase [K01929; EC 6.3.2.10]
* mraY (TREPR_2573): phospho-N-acetylmuramoyl-pentapeptide-transferase [K01000; EC 2.7.8.13]
* murG (TREPR_2221): undecaprenyldiphospho-muramoylpentapeptide beta-N-acetylglucosaminyltransferase [K02563; EC 2.4.1.227]
* TREPR_1572: carboxypeptidase [K07260; EC 3.4.17.14]

The pathway described above: Vancomycin resistance - Treponema primitia
KEGG pathway tpi01502
Class: Human Diseases > Drug resistance: antimicrobial

Vancomycin (VCM) is a glycopeptide antibiotic agent that inhibits the synthesis of peptidolgycan in the production of bacterial cell walls. It is active in most Gram-positive bacteria and acts by binding to the D-Ala-D-Ala C-terminus of pentapeptide, thus blocking the addition of subunits to the peptidoglycan backbone. The resistance to VCM was first described among enterococci in the late 1980s in Europe. Subsequently, vancomycin-resistant enteococci (VRE) have been observed in many countries. The genes encoding resistance are carried on plasmids that can tranfer themselves from cell to cell and on tranponsons that can jump from plamids to the chromosome. Up to now, at least six resistance operon types are characterized, namely VanA, VanB, VanC, VanD, VanE and VanG. The VanA and VanB operons are detected on plasmids or in the chromosome, whereas the rest are found in the chromosome. In addition, Streptomyces, which is non-pathogenic, non-glycopeptide-producing actinomycete, also shows high-level resistance to VCM. In Streptomyces, novel genes (vanK and vanJ) are characterized with no counterparts found in the resistance clusters of pathogenic bacteria. The expression of vancomycin resistance pathway is induced by the VanS-VanR two component system, and D-Ala-D-Lac or D-Ala-D-Ser dipsipeptides are formed in place of D-Ala-D-Ala dipeptide. Thus, VCM cannot bind to pentadepsipeptide[D-Lac] or pentadepsipeptide[D-Ser]. The D-Ala-D-Lac variation shows high levels of resistance to VCM, especially in VanA type, wheras the D-Ala-D-Ser variation shows low levels of resistance. The modified pepidoglycan can interact with cross-linking enzymes (PBPs), thus cell wall is successfully formed.
